Organism: Streptosporangium subroseum. Proteins placed by automatic annotation (unreviewed entries).

Member: thymidylate synthase (FAD) (EC 2.1.1.148). Genes: thyX (SAMN05216276_105765, A0A239NI16)
  dUMP + (6R)-5,10-methylene-5,6,7,8-tetrahydrofolate + NADPH + H(+) = dTMP + (6S)-5,6,7,8-tetrahydrofolate + NADP(+) [RHEA:29043]

Pathway: dTTP biosynthesis (pyrimidine metabolism) in Streptosporangium subroseum.
